Organism: Castanea mollissima
Source: PlantRegMap (part 3 of 4)

Genes with the motif in their promoter, continued:
maker-scaffold00002-augustus-gene-0.40, maker-scaffold00002-augustus-gene-0.41, maker-scaffold00004-augustus-gene-3.14, maker-scaffold00005-augustus-gene-1.40, maker-scaffold00010-snap-gene-2.54, maker-scaffold00011-augustus-gene-1.33, maker-scaffold00016-snap-gene-1.31, maker-scaffold00017-augustus-gene-0.34, maker-scaffold00022-augustus-gene-1.33, maker-scaffold00023-augustus-gene-1.28, maker-scaffold00032-augustus-gene-0.16, maker-scaffold00033-snap-gene-2.11, maker-scaffold00039-augustus-gene-2.9, maker-scaffold00041-augustus-gene-0.40, maker-scaffold00043-augustus-gene-1.40, maker-scaffold00044-snap-gene-0.47, maker-scaffold00045-snap-gene-1.67, maker-scaffold00047-augustus-gene-1.33, maker-scaffold00047-snap-gene-0.23, maker-scaffold00054-augustus-gene-1.45, maker-scaffold00058-augustus-gene-1.27, maker-scaffold00060-snap-gene-1.66, maker-scaffold00060-snap-gene-1.68, maker-scaffold00060-snap-gene-1.69, maker-scaffold00064-snap-gene-0.36,
maker-scaffold00066-snap-gene-0.53, maker-scaffold00069-snap-gene-1.75, maker-scaffold00074-augustus-gene-0.31, maker-scaffold00083-augustus-gene-1.38, maker-scaffold00091-snap-gene-1.43, maker-scaffold00094-augustus-gene-1.36, maker-scaffold00094-snap-gene-1.49, maker-scaffold00111-snap-gene-0.32, maker-scaffold00112-augustus-gene-0.20, maker-scaffold00121-augustus-gene-1.31, maker-scaffold00123-snap-gene-0.40, maker-scaffold00130-augustus-gene-0.27, maker-scaffold00131-snap-gene-0.50, maker-scaffold00134-snap-gene-1.30, maker-scaffold00142-snap-gene-0.21, maker-scaffold00144-snap-gene-1.28, maker-scaffold00161-snap-gene-1.31, maker-scaffold00164-snap-gene-1.58, maker-scaffold00173-augustus-gene-0.37, maker-scaffold00176-snap-gene-1.25, maker-scaffold00177-augustus-gene-0.30, maker-scaffold00179-snap-gene-1.16, maker-scaffold00186-snap-gene-0.41, maker-scaffold00190-snap-gene-0.38, maker-scaffold00200-snap-gene-1.6,
maker-scaffold00203-augustus-gene-1.18, maker-scaffold00204-snap-gene-0.35, maker-scaffold00206-augustus-gene-0.45, maker-scaffold00211-augustus-gene-0.40, maker-scaffold00213-augustus-gene-0.32, maker-scaffold00217-augustus-gene-0.29, maker-scaffold00228-snap-gene-0.34, maker-scaffold00234-snap-gene-0.30, maker-scaffold00237-snap-gene-0.41, maker-scaffold00239-augustus-gene-1.22, maker-scaffold00240-augustus-gene-0.31, maker-scaffold00249-augustus-gene-0.30, maker-scaffold00255-augustus-gene-1.13, maker-scaffold00255-snap-gene-0.44, maker-scaffold00259-snap-gene-1.21, maker-scaffold00261-snap-gene-0.36, maker-scaffold00266-augustus-gene-0.36, maker-scaffold00266-augustus-gene-1.20, maker-scaffold00287-snap-gene-1.28, maker-scaffold00297-snap-gene-1.22, maker-scaffold00299-snap-gene-0.37, maker-scaffold00303-augustus-gene-1.22, maker-scaffold00305-augustus-gene-0.32, maker-scaffold00318-augustus-gene-1.24, maker-scaffold00321-augustus-gene-1.10,
maker-scaffold00323-augustus-gene-0.48, maker-scaffold00323-snap-gene-0.52, maker-scaffold00323-snap-gene-1.18, maker-scaffold00324-augustus-gene-1.17, maker-scaffold00328-augustus-gene-0.40, maker-scaffold00331-snap-gene-1.16, maker-scaffold00342-snap-gene-0.30, maker-scaffold00358-augustus-gene-1.16, maker-scaffold00359-augustus-gene-1.8, maker-scaffold00364-snap-gene-0.53, maker-scaffold00365-snap-gene-0.40, maker-scaffold00365-snap-gene-1.16, maker-scaffold00371-snap-gene-0.30, maker-scaffold00372-augustus-gene-1.13, maker-scaffold00383-snap-gene-0.23, maker-scaffold00394-augustus-gene-0.35, maker-scaffold00394-augustus-gene-1.26, maker-scaffold00399-snap-gene-1.20, maker-scaffold00407-snap-gene-1.26, maker-scaffold00411-augustus-gene-0.22, maker-scaffold00413-snap-gene-0.44, maker-scaffold00414-snap-gene-1.17, maker-scaffold00425-augustus-gene-0.40, maker-scaffold00427-augustus-gene-1.19, maker-scaffold00431-snap-gene-0.27,
maker-scaffold00441-augustus-gene-1.20, maker-scaffold00443-snap-gene-1.23, maker-scaffold00451-snap-gene-1.20, maker-scaffold00456-augustus-gene-0.34, maker-scaffold00463-augustus-gene-0.26, maker-scaffold00470-augustus-gene-0.53, maker-scaffold00476-augustus-gene-0.33, maker-scaffold00476-snap-gene-0.43, maker-scaffold00480-augustus-gene-0.36, maker-scaffold00484-snap-gene-1.15, maker-scaffold00485-augustus-gene-0.39, maker-scaffold00491-augustus-gene-1.12, maker-scaffold00491-snap-gene-1.13, maker-scaffold00508-augustus-gene-0.33, maker-scaffold00508-augustus-gene-1.16, maker-scaffold00530-snap-gene-1.12, maker-scaffold00544-augustus-gene-1.6, maker-scaffold00562-augustus-gene-0.27, maker-scaffold00567-augustus-gene-0.49, maker-scaffold00568-snap-gene-1.9, maker-scaffold00572-snap-gene-1.10, maker-scaffold00573-augustus-gene-1.9, maker-scaffold00588-snap-gene-0.51, maker-scaffold00590-snap-gene-0.40, maker-scaffold00598-snap-gene-0.53,
maker-scaffold00621-snap-gene-0.41, maker-scaffold00624-snap-gene-0.39, maker-scaffold00625-snap-gene-0.46, maker-scaffold00632-augustus-gene-0.49, maker-scaffold00636-snap-gene-0.39, maker-scaffold00639-snap-gene-0.51, maker-scaffold00640-augustus-gene-0.48, maker-scaffold00643-augustus-gene-1.15, maker-scaffold00644-snap-gene-0.53, maker-scaffold00650-augustus-gene-0.34, maker-scaffold00655-snap-gene-0.59, maker-scaffold00655-snap-gene-0.61, maker-scaffold00657-snap-gene-0.39, maker-scaffold00666-augustus-gene-0.44, maker-scaffold00672-augustus-gene-0.33, maker-scaffold00673-snap-gene-0.34, maker-scaffold00674-augustus-gene-0.35, maker-scaffold00679-augustus-gene-0.44, maker-scaffold00694-augustus-gene-0.57, maker-scaffold00708-augustus-gene-0.38, maker-scaffold00721-snap-gene-0.26, maker-scaffold00723-augustus-gene-0.42, maker-scaffold00732-snap-gene-0.50, maker-scaffold00737-snap-gene-0.40, maker-scaffold00751-augustus-gene-0.33,
maker-scaffold00759-snap-gene-0.64, maker-scaffold00760-snap-gene-0.43, maker-scaffold00760-snap-gene-0.44, maker-scaffold00766-snap-gene-0.39, maker-scaffold00767-snap-gene-0.29, maker-scaffold00770-augustus-gene-0.40, maker-scaffold00779-augustus-gene-0.30, maker-scaffold00780-snap-gene-0.47, maker-scaffold00782-augustus-gene-0.41, maker-scaffold00805-augustus-gene-0.56, maker-scaffold00807-augustus-gene-0.24, maker-scaffold00816-augustus-gene-0.43, maker-scaffold00822-snap-gene-0.55, maker-scaffold00823-augustus-gene-0.46, maker-scaffold00825-augustus-gene-0.42, maker-scaffold00826-snap-gene-0.38, maker-scaffold00828-snap-gene-0.33, maker-scaffold00828-snap-gene-0.36, maker-scaffold00829-snap-gene-0.40, maker-scaffold00830-augustus-gene-0.42, maker-scaffold00845-augustus-gene-0.34, maker-scaffold00848-snap-gene-0.40, maker-scaffold00850-snap-gene-0.50, maker-scaffold00851-snap-gene-0.51, maker-scaffold00852-augustus-gene-0.17,
maker-scaffold00859-augustus-gene-0.54, maker-scaffold00861-augustus-gene-0.23, maker-scaffold00866-augustus-gene-0.42, maker-scaffold00873-snap-gene-0.38, maker-scaffold00878-augustus-gene-0.35, maker-scaffold00903-augustus-gene-0.33, maker-scaffold00906-snap-gene-0.42, maker-scaffold00911-snap-gene-0.69, maker-scaffold00912-snap-gene-0.53, maker-scaffold00915-augustus-gene-0.27, maker-scaffold00916-augustus-gene-0.35, maker-scaffold00937-snap-gene-0.32, maker-scaffold00940-snap-gene-0.44, maker-scaffold00941-snap-gene-0.37, maker-scaffold00950-augustus-gene-0.28, maker-scaffold00957-snap-gene-0.46, maker-scaffold00962-snap-gene-0.44, maker-scaffold00972-augustus-gene-0.33, maker-scaffold00978-augustus-gene-0.39, maker-scaffold00979-augustus-gene-0.29, maker-scaffold00981-snap-gene-0.22, maker-scaffold00999-augustus-gene-0.28, maker-scaffold01004-augustus-gene-0.38, maker-scaffold01010-snap-gene-0.36, maker-scaffold01013-augustus-gene-0.30,
maker-scaffold01015-augustus-gene-0.36, maker-scaffold01016-augustus-gene-0.34, maker-scaffold01019-augustus-gene-0.30, maker-scaffold01020-augustus-gene-0.32, maker-scaffold01033-augustus-gene-0.26, maker-scaffold01035-augustus-gene-0.32, maker-scaffold01049-augustus-gene-0.37, maker-scaffold01060-augustus-gene-0.23, maker-scaffold01061-snap-gene-0.32, maker-scaffold01063-snap-gene-0.44, maker-scaffold01085-snap-gene-0.50, maker-scaffold01090-snap-gene-0.41, maker-scaffold01095-augustus-gene-0.36, maker-scaffold01100-snap-gene-0.37, maker-scaffold01115-augustus-gene-0.38, maker-scaffold01123-snap-gene-0.39, maker-scaffold01123-snap-gene-0.43, maker-scaffold01141-augustus-gene-0.27, maker-scaffold01142-snap-gene-0.32, maker-scaffold01143-augustus-gene-0.37, maker-scaffold01146-snap-gene-0.45, maker-scaffold01149-augustus-gene-0.49, maker-scaffold01151-snap-gene-0.30, maker-scaffold01157-snap-gene-0.41, maker-scaffold01168-snap-gene-0.60,
maker-scaffold01178-augustus-gene-0.35, maker-scaffold01178-snap-gene-0.39, maker-scaffold01190-augustus-gene-0.27, maker-scaffold01190-snap-gene-0.35, maker-scaffold01192-snap-gene-0.22, maker-scaffold01194-augustus-gene-0.43, maker-scaffold01197-snap-gene-0.46, maker-scaffold01206-snap-gene-0.26, maker-scaffold01211-snap-gene-0.38, maker-scaffold01220-augustus-gene-0.21, maker-scaffold01222-snap-gene-0.46, maker-scaffold01228-augustus-gene-0.65, maker-scaffold01228-snap-gene-0.70, maker-scaffold01238-augustus-gene-0.41, maker-scaffold01241-augustus-gene-0.35, maker-scaffold01252-augustus-gene-0.35, maker-scaffold01252-snap-gene-0.49, maker-scaffold01257-snap-gene-0.31, maker-scaffold01259-snap-gene-0.37, maker-scaffold01259-snap-gene-0.38, maker-scaffold01262-snap-gene-0.40, maker-scaffold01265-snap-gene-0.40, maker-scaffold01268-snap-gene-0.36, maker-scaffold01268-snap-gene-0.40, maker-scaffold01279-snap-gene-0.44,
maker-scaffold01293-augustus-gene-0.31, maker-scaffold01303-augustus-gene-0.34, maker-scaffold01313-snap-gene-0.51, maker-scaffold01320-augustus-gene-0.36, maker-scaffold01329-snap-gene-0.27, maker-scaffold01335-augustus-gene-0.51, maker-scaffold01338-snap-gene-0.45, maker-scaffold01341-snap-gene-0.46, maker-scaffold01343-augustus-gene-0.30, maker-scaffold01349-augustus-gene-0.36, maker-scaffold01361-snap-gene-0.32, maker-scaffold01368-snap-gene-0.32, maker-scaffold01371-snap-gene-0.38, maker-scaffold01372-augustus-gene-0.32, maker-scaffold01372-augustus-gene-0.33, maker-scaffold01375-snap-gene-0.39, maker-scaffold01377-augustus-gene-0.27, maker-scaffold01378-snap-gene-0.28, maker-scaffold01398-snap-gene-0.37, maker-scaffold01408-augustus-gene-0.29, maker-scaffold01411-augustus-gene-0.48, maker-scaffold01420-snap-gene-0.35, maker-scaffold01425-augustus-gene-0.41, maker-scaffold01425-augustus-gene-0.43, maker-scaffold01425-snap-gene-0.55,
maker-scaffold01440-augustus-gene-0.31, maker-scaffold01449-augustus-gene-0.24, maker-scaffold01450-snap-gene-0.31, maker-scaffold01451-snap-gene-0.30, maker-scaffold01455-augustus-gene-0.34, maker-scaffold01457-snap-gene-0.47, maker-scaffold01461-snap-gene-0.28, maker-scaffold01463-snap-gene-0.37, maker-scaffold01480-augustus-gene-0.31, maker-scaffold01524-augustus-gene-0.26, maker-scaffold01529-snap-gene-0.27, maker-scaffold01542-augustus-gene-0.45, maker-scaffold01552-snap-gene-0.34, maker-scaffold01554-snap-gene-0.88, maker-scaffold01576-snap-gene-0.33, maker-scaffold01600-augustus-gene-0.29, maker-scaffold01609-augustus-gene-0.37, maker-scaffold01616-snap-gene-0.27, maker-scaffold01618-snap-gene-0.44, maker-scaffold01624-snap-gene-0.34, maker-scaffold01645-augustus-gene-0.32, maker-scaffold01645-snap-gene-0.37, maker-scaffold01651-snap-gene-0.37, maker-scaffold01665-snap-gene-0.18, maker-scaffold01684-snap-gene-0.33,
maker-scaffold01698-snap-gene-0.32, maker-scaffold01703-augustus-gene-0.36, maker-scaffold01735-snap-gene-0.38, maker-scaffold01746-snap-gene-0.21, maker-scaffold01750-augustus-gene-0.33, maker-scaffold01756-augustus-gene-0.23, maker-scaffold01791-augustus-gene-0.34, maker-scaffold01799-augustus-gene-0.30, maker-scaffold01809-augustus-gene-0.16, maker-scaffold01843-snap-gene-0.24, maker-scaffold01846-snap-gene-0.48, maker-scaffold01846-snap-gene-0.50, maker-scaffold01847-snap-gene-0.24, maker-scaffold01849-augustus-gene-0.28, maker-scaffold01849-augustus-gene-0.30, maker-scaffold01859-augustus-gene-0.27, maker-scaffold01871-augustus-gene-0.43, maker-scaffold01881-augustus-gene-0.28, maker-scaffold01881-snap-gene-0.31, maker-scaffold01890-augustus-gene-0.37, maker-scaffold01896-augustus-gene-0.20, maker-scaffold01898-snap-gene-0.34, maker-scaffold01905-augustus-gene-0.23, maker-scaffold01915-snap-gene-0.32, maker-scaffold01918-snap-gene-0.30,
maker-scaffold01921-augustus-gene-0.26, maker-scaffold01925-snap-gene-0.31, maker-scaffold01951-augustus-gene-0.37, maker-scaffold01954-augustus-gene-0.26, maker-scaffold01957-snap-gene-0.36, maker-scaffold01963-snap-gene-0.31, maker-scaffold01973-snap-gene-0.26, maker-scaffold01978-augustus-gene-0.24, maker-scaffold01978-snap-gene-0.28, maker-scaffold01979-snap-gene-0.17, maker-scaffold01991-augustus-gene-0.15, maker-scaffold01995-augustus-gene-0.31, maker-scaffold02001-augustus-gene-0.15, maker-scaffold02012-snap-gene-0.13, maker-scaffold02014-augustus-gene-0.29, maker-scaffold02027-snap-gene-0.43, maker-scaffold02043-snap-gene-0.29, maker-scaffold02044-snap-gene-0.34, maker-scaffold02052-snap-gene-0.25, maker-scaffold02057-snap-gene-0.32, maker-scaffold02059-snap-gene-0.44, maker-scaffold02065-snap-gene-0.32, maker-scaffold02076-augustus-gene-0.24, maker-scaffold02099-augustus-gene-0.29, maker-scaffold02112-snap-gene-0.22,
maker-scaffold02123-augustus-gene-0.28, maker-scaffold02123-snap-gene-0.29, maker-scaffold02135-augustus-gene-0.30, maker-scaffold02143-snap-gene-0.30, maker-scaffold02148-augustus-gene-0.31, maker-scaffold02149-snap-gene-0.34, maker-scaffold02154-augustus-gene-0.21, maker-scaffold02167-snap-gene-0.22, maker-scaffold02203-augustus-gene-0.24, maker-scaffold02221-augustus-gene-0.24, maker-scaffold02228-snap-gene-0.38, maker-scaffold02244-snap-gene-0.24, maker-scaffold02264-snap-gene-0.29, maker-scaffold02266-snap-gene-0.28, maker-scaffold02281-snap-gene-0.23, maker-scaffold02282-augustus-gene-0.36, maker-scaffold02290-augustus-gene-0.19, maker-scaffold02292-augustus-gene-0.18, maker-scaffold02294-augustus-gene-0.23, maker-scaffold02320-augustus-gene-0.27, maker-scaffold02322-snap-gene-0.49, maker-scaffold02328-augustus-gene-0.17, maker-scaffold02351-snap-gene-0.23, maker-scaffold02356-augustus-gene-0.21, maker-scaffold02368-augustus-gene-0.27,
maker-scaffold02392-snap-gene-0.27, maker-scaffold02393-snap-gene-0.28, maker-scaffold02402-snap-gene-0.20, maker-scaffold02406-snap-gene-0.26, maker-scaffold02418-augustus-gene-0.23, maker-scaffold02443-augustus-gene-0.23, maker-scaffold02452-augustus-gene-0.14, maker-scaffold02471-augustus-gene-0.27, maker-scaffold02471-snap-gene-0.28, maker-scaffold02482-snap-gene-0.18, maker-scaffold02489-augustus-gene-0.22, maker-scaffold02501-augustus-gene-0.37, maker-scaffold02503-snap-gene-0.15, maker-scaffold02506-snap-gene-0.19, maker-scaffold02516-snap-gene-0.21, maker-scaffold02517-augustus-gene-0.17, maker-scaffold02526-augustus-gene-0.20, maker-scaffold02529-snap-gene-0.28, maker-scaffold02535-snap-gene-0.28, maker-scaffold02540-snap-gene-0.25, maker-scaffold02543-snap-gene-0.32, maker-scaffold02544-augustus-gene-0.20, maker-scaffold02544-snap-gene-0.22, maker-scaffold02555-snap-gene-0.31, maker-scaffold02558-snap-gene-0.26,
maker-scaffold02571-augustus-gene-0.23, maker-scaffold02581-augustus-gene-0.30, maker-scaffold02583-augustus-gene-0.30, maker-scaffold02603-augustus-gene-0.17, maker-scaffold02615-snap-gene-0.29, maker-scaffold02615-snap-gene-0.33, maker-scaffold02621-augustus-gene-0.19, maker-scaffold02626-augustus-gene-0.19, maker-scaffold02628-augustus-gene-0.24, maker-scaffold02644-augustus-gene-0.35, maker-scaffold02654-snap-gene-0.40, maker-scaffold02655-snap-gene-0.27, maker-scaffold02669-snap-gene-0.32, maker-scaffold02676-augustus-gene-0.32, maker-scaffold02688-augustus-gene-0.23, maker-scaffold02689-augustus-gene-0.27, maker-scaffold02699-augustus-gene-0.15, maker-scaffold02707-augustus-gene-0.21, maker-scaffold02711-augustus-gene-0.19, maker-scaffold02715-snap-gene-0.24, maker-scaffold02718-augustus-gene-0.12, maker-scaffold02732-snap-gene-0.20, maker-scaffold02742-augustus-gene-0.18, maker-scaffold02753-augustus-gene-0.26, maker-scaffold02775-augustus-gene-0.23,
maker-scaffold02792-snap-gene-0.20, maker-scaffold02794-augustus-gene-0.16, maker-scaffold02803-snap-gene-0.20, maker-scaffold02816-snap-gene-0.21, maker-scaffold02824-augustus-gene-0.21, maker-scaffold02829-snap-gene-0.29, maker-scaffold02837-augustus-gene-0.28, maker-scaffold02839-augustus-gene-0.19, maker-scaffold02841-snap-gene-0.29, maker-scaffold02842-augustus-gene-0.17, maker-scaffold02851-augustus-gene-0.23, maker-scaffold02853-augustus-gene-0.29, maker-scaffold02868-snap-gene-0.20, maker-scaffold02914-augustus-gene-0.14, maker-scaffold02914-snap-gene-0.19, maker-scaffold02934-augustus-gene-0.36, maker-scaffold02939-augustus-gene-0.16, maker-scaffold02971-augustus-gene-0.16, maker-scaffold02978-augustus-gene-0.25, maker-scaffold02981-snap-gene-0.26, maker-scaffold02991-snap-gene-0.31, maker-scaffold03004-augustus-gene-0.14, maker-scaffold03038-augustus-gene-0.18, maker-scaffold03041-augustus-gene-0.30, maker-scaffold03048-augustus-gene-0.19,
maker-scaffold03052-snap-gene-0.25, maker-scaffold03062-augustus-gene-0.26, maker-scaffold03078-augustus-gene-0.18, maker-scaffold03100-snap-gene-0.21, maker-scaffold03171-snap-gene-0.24, maker-scaffold03181-snap-gene-0.24, maker-scaffold03190-augustus-gene-0.16, maker-scaffold03231-augustus-gene-0.22, maker-scaffold03240-snap-gene-0.23, maker-scaffold03259-augustus-gene-0.38, maker-scaffold03260-snap-gene-0.24, maker-scaffold03265-snap-gene-0.28, maker-scaffold03272-snap-gene-0.23, maker-scaffold03277-augustus-gene-0.21, maker-scaffold03284-augustus-gene-0.19, maker-scaffold03308-snap-gene-0.26, maker-scaffold03309-snap-gene-0.30, maker-scaffold03311-snap-gene-0.22, maker-scaffold03329-snap-gene-0.18, maker-scaffold03339-snap-gene-0.18, maker-scaffold03354-snap-gene-0.29, maker-scaffold03370-snap-gene-0.28, maker-scaffold03374-snap-gene-0.22, maker-scaffold03393-augustus-gene-0.21, maker-scaffold03404-snap-gene-0.31,
maker-scaffold03438-augustus-gene-0.10, maker-scaffold03442-snap-gene-0.19, maker-scaffold03445-augustus-gene-0.20, maker-scaffold03485-augustus-gene-0.16, maker-scaffold03490-snap-gene-0.25, maker-scaffold03500-augustus-gene-0.23, maker-scaffold03509-augustus-gene-0.23, maker-scaffold03548-augustus-gene-0.12, maker-scaffold03551-augustus-gene-0.11, maker-scaffold03555-snap-gene-0.17, maker-scaffold03577-snap-gene-0.23, maker-scaffold03577-snap-gene-0.25, maker-scaffold03603-snap-gene-0.25, maker-scaffold03609-augustus-gene-0.14, maker-scaffold03620-augustus-gene-0.11, maker-scaffold03624-augustus-gene-0.16, maker-scaffold03639-snap-gene-0.21, maker-scaffold03640-augustus-gene-0.20, maker-scaffold03649-snap-gene-0.21, maker-scaffold03653-augustus-gene-0.8, maker-scaffold03659-augustus-gene-0.18, maker-scaffold03666-augustus-gene-0.15, maker-scaffold03686-snap-gene-0.23, maker-scaffold03692-augustus-gene-0.7, maker-scaffold03724-augustus-gene-0.22,
maker-scaffold03746-augustus-gene-0.15, maker-scaffold03749-augustus-gene-0.14, maker-scaffold03758-snap-gene-0.27, maker-scaffold03791-snap-gene-0.10, maker-scaffold03801-snap-gene-0.23, maker-scaffold03813-augustus-gene-0.19, maker-scaffold03830-augustus-gene-0.17, maker-scaffold03834-snap-gene-0.16, maker-scaffold03847-augustus-gene-0.19, maker-scaffold03853-snap-gene-0.27, maker-scaffold03861-snap-gene-0.19, maker-scaffold03868-snap-gene-0.15, maker-scaffold03892-snap-gene-0.25, maker-scaffold03892-snap-gene-0.29, maker-scaffold03897-augustus-gene-0.18, maker-scaffold03914-augustus-gene-0.13, maker-scaffold03955-augustus-gene-0.12, maker-scaffold03962-augustus-gene-0.15, maker-scaffold03991-augustus-gene-0.19, maker-scaffold03991-snap-gene-0.22, maker-scaffold03994-snap-gene-0.21, maker-scaffold04001-snap-gene-0.19, maker-scaffold04044-snap-gene-0.23, maker-scaffold04064-snap-gene-0.27, maker-scaffold04078-augustus-gene-0.16,
maker-scaffold04079-snap-gene-0.21, maker-scaffold04090-augustus-gene-0.12, maker-scaffold04094-augustus-gene-0.12, maker-scaffold04113-augustus-gene-0.9, maker-scaffold04127-augustus-gene-0.9, maker-scaffold04133-snap-gene-0.18, maker-scaffold04135-augustus-gene-0.9, maker-scaffold04153-snap-gene-0.15, maker-scaffold04154-snap-gene-0.20, maker-scaffold04163-augustus-gene-0.23, maker-scaffold04181-snap-gene-0.27, maker-scaffold04205-snap-gene-0.15, maker-scaffold04209-snap-gene-0.17, maker-scaffold04212-augustus-gene-0.24, maker-scaffold04215-augustus-gene-0.14, maker-scaffold04222-augustus-gene-0.12, maker-scaffold04226-snap-gene-0.28, maker-scaffold04232-snap-gene-0.24, maker-scaffold04232-snap-gene-0.25, maker-scaffold04234-augustus-gene-0.14, maker-scaffold04243-augustus-gene-0.17, maker-scaffold04250-snap-gene-0.27, maker-scaffold04252-augustus-gene-0.9, maker-scaffold04276-snap-gene-0.23, maker-scaffold04302-snap-gene-0.18,
maker-scaffold04340-snap-gene-0.9, maker-scaffold04373-snap-gene-0.15, maker-scaffold04384-augustus-gene-0.15, maker-scaffold04406-augustus-gene-0.22, maker-scaffold04415-augustus-gene-0.13, maker-scaffold04448-augustus-gene-0.11, maker-scaffold04453-augustus-gene-0.15, maker-scaffold04460-augustus-gene-0.17, maker-scaffold04465-augustus-gene-0.26, maker-scaffold04471-augustus-gene-0.9, maker-scaffold04474-augustus-gene-0.18, maker-scaffold04488-augustus-gene-0.23, maker-scaffold04500-snap-gene-0.20, maker-scaffold04501-snap-gene-0.21, maker-scaffold04511-augustus-gene-0.18, maker-scaffold04558-augustus-gene-0.8, maker-scaffold04566-augustus-gene-0.10, maker-scaffold04577-snap-gene-0.14, maker-scaffold04625-augustus-gene-0.19, maker-scaffold04663-augustus-gene-0.13, maker-scaffold04668-snap-gene-0.22, maker-scaffold04670-snap-gene-0.19, maker-scaffold04694-snap-gene-0.21, maker-scaffold04734-snap-gene-0.9, maker-scaffold04758-snap-gene-0.15,
maker-scaffold04765-snap-gene-0.14, maker-scaffold04776-augustus-gene-0.9, maker-scaffold04798-augustus-gene-0.12, maker-scaffold04837-snap-gene-0.24, maker-scaffold04854-snap-gene-0.14, maker-scaffold04889-augustus-gene-0.25, maker-scaffold04929-augustus-gene-0.16, maker-scaffold04930-augustus-gene-0.18, maker-scaffold04943-snap-gene-0.22, maker-scaffold04955-snap-gene-0.15, maker-scaffold04960-augustus-gene-0.22, maker-scaffold04977-augustus-gene-0.13, maker-scaffold04991-snap-gene-0.12, maker-scaffold05014-augustus-gene-0.16, maker-scaffold05028-augustus-gene-0.13, maker-scaffold05033-augustus-gene-0.14, maker-scaffold05041-snap-gene-0.17, maker-scaffold05042-augustus-gene-0.7, maker-scaffold05048-snap-gene-0.11, maker-scaffold05074-augustus-gene-0.18, maker-scaffold05076-augustus-gene-0.11, maker-scaffold05091-snap-gene-0.18, maker-scaffold05091-snap-gene-0.19, maker-scaffold05100-augustus-gene-0.16, maker-scaffold05100-snap-gene-0.17,
maker-scaffold05115-snap-gene-0.28, maker-scaffold05119-augustus-gene-0.15, maker-scaffold05119-augustus-gene-0.16, maker-scaffold05126-augustus-gene-0.11, maker-scaffold05146-augustus-gene-0.12, maker-scaffold05148-augustus-gene-0.17, maker-scaffold05170-snap-gene-0.13, maker-scaffold05179-augustus-gene-0.18, maker-scaffold05180-augustus-gene-0.8, maker-scaffold05209-augustus-gene-0.13, maker-scaffold05244-augustus-gene-0.12, maker-scaffold05245-snap-gene-0.13, maker-scaffold05261-augustus-gene-0.15, maker-scaffold05264-augustus-gene-0.15, maker-scaffold05271-augustus-gene-0.12, maker-scaffold05282-snap-gene-0.24, maker-scaffold05284-snap-gene-0.20, maker-scaffold05291-augustus-gene-0.16, maker-scaffold05311-augustus-gene-0.9, maker-scaffold05335-augustus-gene-0.14, maker-scaffold05342-augustus-gene-0.13, maker-scaffold05381-snap-gene-0.14, maker-scaffold05396-augustus-gene-0.19, maker-scaffold05396-augustus-gene-0.20, maker-scaffold05404-snap-gene-0.27,
maker-scaffold05411-augustus-gene-0.18, maker-scaffold05413-snap-gene-0.17, maker-scaffold05424-augustus-gene-0.11, maker-scaffold05485-snap-gene-0.21, maker-scaffold05503-augustus-gene-0.22, maker-scaffold05573-augustus-gene-0.16, maker-scaffold05592-augustus-gene-0.10, maker-scaffold05615-snap-gene-0.14, maker-scaffold05636-augustus-gene-0.11, maker-scaffold05674-augustus-gene-0.8, maker-scaffold05693-snap-gene-0.12, maker-scaffold05702-augustus-gene-0.13, maker-scaffold05730-snap-gene-0.20, maker-scaffold05746-augustus-gene-0.11, maker-scaffold05749-snap-gene-0.12, maker-scaffold05802-augustus-gene-0.12, maker-scaffold05815-snap-gene-0.11, maker-scaffold05833-augustus-gene-0.7, maker-scaffold05839-snap-gene-0.17, maker-scaffold05842-snap-gene-0.14, maker-scaffold05853-augustus-gene-0.10, maker-scaffold05870-snap-gene-0.15, maker-scaffold05892-augustus-gene-0.15, maker-scaffold05926-augustus-gene-0.13, maker-scaffold05944-augustus-gene-0.24

Regulon: maker-scaffold00134-augustus-gene-1.25 targets
